One subsystem of EMBL GEMs Marinitoga piezophila KA3, a genome-scale metabolic model of Marinitoga piezophila KA3: 3 reactions and 1 gene.
The model file names no subsystems; reactions are grouped by the subsystem or pathway that their identifiers have in BiGG, VMH, KEGG or MetaCyc, so a group may be only a fragment of its pathway.

1. HSDx, EC 1.1.1.3
   L-Homoserine + NAD+ <=> L-Aspartate 4-semialdehyde + H+ + NADH  (cytosol)

2. L-allo-Threonine Aldolase, EC 4.1.2.5
   L-Allo-threonine => Acetaldehyde + Glycine  (cytosol)
   Genes: WP_014295561.1

3. Threonine aldolase, EC 4.1.2.5
   L-Threonine => Acetaldehyde + Glycine  (cytosol)
   Genes: WP_014295561.1

Subsystem: Glycine, serine, alanine, and threonine metabolism